Thiamine metabolism - Mesomycoplasma bovoculi
KEGG pathway mbc00730
Organism: Mesomycoplasma bovoculi (Prokaryotes > Bacteria > Mycoplasmatota > Mesomycoplasma)
Derived from the reference map by orthology, which does not show that the pathway is active here.
Class: Metabolism > Metabolism of cofactors and vitamins

Reactions
* Thiamin monophosphate => Thiamine. Thiamin monophosphate + H2O <=> Thiamine + Orthophosphate (R02135, EC 3.1.3.100). Catalysed by ribosome biogenesis GTPase / thiamine phosphate phosphatase: rsgA (MYB_00655).
* Thiamin diphosphate => Thiamin monophosphate. Thiamin diphosphate + H2O <=> Thiamin monophosphate + Orthophosphate (R00615, EC 3.6.1.-). Catalysed by ribosome biogenesis GTPase / thiamine phosphate phosphatase: rsgA.
* Thiamin diphosphate => Thiamin triphosphate. Thiamin diphosphate + ADP <=> Thiamin triphosphate + AMP (R11319, EC 2.7.4.3). Catalysed by adenylate kinase: adk (MYB_01585).
